Pathway: beta-barrel pathway of mitochondrial protein import
Species: Ictidomys tridecemlineatus
Database: Rat Genome Database Pathway Ontology annotations
Description: The mitochondrial protein import thereby beta-barrel proteins of the outer mitochondrial membrane are sorted and assembled.
Identifier: PW:0002140
Parent terms: is a mitochondrial protein import pathway
Evidence codes: ISO sequence orthology

Genes annotated directly (15):
- Mtx1 (metaxin 1): ISO PMID:25305573
- Mtx2 (metaxin 2): ISO PMID:25305573
- Samm50 (SAMM50 sorting and assembly machinery component): ISO PMID:25305573
- Timm10 (translocase of inner mitochondrial membrane 10): ISO PMID:25305573
- Timm13 (translocase of inner mitochondrial membrane 13): ISO PMID:25305573
- Timm8a (translocase of inner mitochondrial membrane 8A): ISO PMID:25305573
- Timm8b (translocase of inner mitochondrial membrane 8 homolog B): ISO PMID:25305573
- Timm9 (translocase of inner mitochondrial membrane 9): ISO PMID:25305573
- Tomm20 (translocase of outer mitochondrial membrane 20): ISO PMID:25305573
- Tomm22 (translocase of outer mitochondrial membrane 22): ISO PMID:25305573
- Tomm40 (translocase of outer mitochondrial membrane 40): ISO PMID:25305573
- Tomm5 (translocase of outer mitochondrial membrane 5): ISO PMID:25305573
- Tomm6 (translocase of outer mitochondrial membrane 6): ISO PMID:25305573
- Tomm7 (translocase of outer mitochondrial membrane 7): ISO PMID:25305573
- Tomm70 (translocase of outer mitochondrial membrane 70): ISO PMID:25305573
